Organism: Ananas comosus
Source: PineappleCyc enzyme list, placed on PMN pathways by enzyme name (computationally predicted pathway/genome database)

Reaction steps:
1. L-aspartate + IMP + GTP => adenylosuccinate + phosphate + GDP + 2 H+ (EC 6.3.4.4)
   enzyme: adenylosuccinate synthetase, encoded by Aco020733
2. adenylosuccinate => AMP + fumarate (EC 4.3.2.2)
   enzyme: adenylosuccinate lyase, encoded by Aco017999
3. ATP + AMP <=> 2 ADP (EC 2.7.4.3)
   enzyme: adenylate kinase, encoded by Aco012995, Aco010411, Aco003494, Aco011851, Aco018038, Aco004682, Aco004683, Aco006453, Aco009219, Aco019873
4. ADP + a reduced thioredoxin => dADP + an oxidized thioredoxin + H2O (EC 1.17.4.1)
5. ATP + dADP => ADP + dATP (EC 2.7.4.6)
   no enzyme is linked to this step in the database

Genes (12): Aco020733, Aco017999, Aco012995, Aco010411, Aco003494, Aco011851, Aco018038, Aco004682, Aco004683, Aco006453, Aco009219, Aco019873

This is the pathway superpathway of adenosine nucleotides de novo biosynthesis I

Identifier: PWY-7229
Pathway class: Purine Nucleotide De Novo Biosynthesis
Sub-pathways: adenosine ribonucleotides de novo biosynthesis
Linked pathways: L-aspartate -> L-aspartate biosynthesis; IMP -> Inosine-5'-phosphate Biosynthesis
Evidence in the reference record: computational

Summary (from the reference record of this pathway):
The first purine nucleotide that is synthesized de novo is IMP (IMP). IMP is converted to adenylo-succinate by the enzyme adenylosuccinate synthetase, and the latter is converted to the first adenosine nucleotide, AMP (AMP), by the action of adenylosuccinate lyase. AMP is phosphorylated to ADP and subsequently to ATP. While the first phosphorylation is catalyzed by the dedicated enzyme adenylate kinase, reactions that convert ADP to ATP are numerous and found in multiple pathways, including fueling pathways such as anaerobic respiration, TCA-aerobic respiration, fermentation, and glycolysis. However, a major source for this conversion is the ATP synthase complex, which is membrane bound and utilizes the proton gradient across membranes to phosphorylate ADP. This is the reaction depicted in this pathway. ADP can also be converted to the deoxy form dADP (dADP) by the enzyme nucleoside diphosphate reductase. Once formed, dADP can be phosphorylated into the DNA building block dATP by the broad substrate range enzyme nucleoside diphosphate kinase. In bacterial systems genetic studies indicate that the majority of de novo purine biosynthetic genes are unlinked but may act as a single unit of regulation controlled by the `purR' repressor protein [PMID 2404765].
